Pathway: Glycolysis / Gluconeogenesis - Labrys sp. KNU-23
KEGG pathway lne00010
Organism: Labrys sp. KNU-23 (Prokaryotes > Bacteria > Alphaproteobacteria > Labrys)
Derived from the reference map by orthology, which does not show that the pathway is active here.
Class: Metabolism > Carbohydrate metabolism

Glycolysis is the process of converting glucose into pyruvate and generating small amounts of ATP (energy) and NADH (reducing power). It is a central pathway that produces important precursor metabolites: six-carbon compounds of glucose-6P and fructose-6P and three-carbon compounds of glycerone-P, glyceraldehyde-3P, glycerate-3P, phosphoenolpyruvate, and pyruvate. Acetyl-CoA, another important precursor metabolite, is produced by oxidative decarboxylation of pyruvate. When the enzyme genes of this pathway are examined in completely sequenced genomes, the reaction steps of three-carbon compounds from glycerone-P to pyruvate form a conserved core module, which is found in almost all organisms and which sometimes contains operon structures in bacterial genomes. Gluconeogenesis is a synthesis pathway of glucose from noncarbohydrate precursors. It is essentially a reversal of glycolysis with minor variations of alternative paths.

Glycolysis (Embden-Meyerhof pathway), glucose => pyruvate (module M00001, complete in this genome):
1) alpha-D-Glucose => alpha-D-Glucose 6-phosphate. ATP + alpha-D-Glucose <=> ADP + alpha-D-Glucose 6-phosphate (R01786, EC 2.7.1.2). Catalysed by glucokinase: FZC33_19220; glucokinase: FZC33_20090. Alternatively: Polyphosphate + alpha-D-Glucose <=> Polyphosphate + alpha-D-Glucose 6-phosphate (R02189, EC 2.7.1.63). Catalysed by polyphosphate glucokinase: FZC33_27985.
2) alpha-D-Glucose 6-phosphate <=> D-Fructose 6-phosphate (R13199, EC 5.3.1.9). Catalysed by glucose-6-phosphate isomerase: FZC33_29765; glucose-6-phosphate isomerase, archaeal: FZC33_16550.
3) D-Fructose 6-phosphate => D-Fructose 1,6-bisphosphate. ATP + D-Fructose 6-phosphate <=> ADP + D-Fructose 1,6-bisphosphate (R00756, EC 2.7.1.11). Catalysed by ATP-dependent phosphofructokinase / diphosphate-dependent phosphofructokinase: FZC33_14005.
4) D-Fructose 1,6-bisphosphate <=> Glycerone phosphate + D-Glyceraldehyde 3-phosphate (R01068, EC 4.1.2.13). Catalysed by fructose-bisphosphate aldolase, class I: FZC33_17805; fructose-bisphosphate aldolase, class II: FZC33_16055, FZC33_10385.
5) Glycerone phosphate <=> D-Glyceraldehyde 3-phosphate. D-Glyceraldehyde 3-phosphate <=> Glycerone phosphate (R01015, EC 5.3.1.1). Catalysed by triosephosphate isomerase (TIM): FZC33_10965.
6) D-Glyceraldehyde 3-phosphate <=> 3-Phospho-D-glyceroyl phosphate. D-Glyceraldehyde 3-phosphate + Orthophosphate + NAD+ <=> 3-Phospho-D-glyceroyl phosphate + NADH + H+ (R01061, EC 1.2.1.12). Catalysed by glyceraldehyde 3-phosphate dehydrogenase (phosphorylating): gap (FZC33_16105).
7) 3-Phospho-D-glyceroyl phosphate <=> 3-Phospho-D-glycerate. ATP + 3-Phospho-D-glycerate <=> ADP + 3-Phospho-D-glyceroyl phosphate (R01512, EC 2.7.2.3). Catalysed by phosphoglycerate kinase: FZC33_16060.
8) 3-Phospho-D-glycerate <=> 2-Phospho-D-glycerate. 2-Phospho-D-glycerate <=> 3-Phospho-D-glycerate (R01518, EC 5.4.2.11). Catalysed by 2,3-bisphosphoglycerate-dependent phosphoglycerate mutase: FZC33_24415.
9) 2-Phospho-D-glycerate <=> Phosphoenolpyruvate. 2-Phospho-D-glycerate <=> Phosphoenolpyruvate + H2O (R00658, EC 4.2.1.11). Catalysed by enolase 1/2/3: FZC33_33165, FZC33_11985.
10) Phosphoenolpyruvate => Pyruvate. ATP + Pyruvate <=> ADP + Phosphoenolpyruvate (R00200, EC 2.7.1.40). Catalysed by pyruvate kinase: pyk (FZC33_21085).

Gluconeogenesis, oxaloacetate => fructose-6P (module M00003, complete in this genome):
1) Oxaloacetate => Phosphoenolpyruvate. ATP + Oxaloacetate <=> ADP + Phosphoenolpyruvate + CO2 (R00341, EC 4.1.1.49). Catalysed by phosphoenolpyruvate carboxykinase (ATP): FZC33_29660.
2) Phosphoenolpyruvate <=> 2-Phospho-D-glycerate. Reaction R00658 (FZC33_33165, FZC33_11985), as in step 9 of module M00001.
3) 2-Phospho-D-glycerate <=> 3-Phospho-D-glycerate. Reaction R01518 (FZC33_24415), as in step 8 of module M00001.
4) 3-Phospho-D-glycerate <=> 3-Phospho-D-glyceroyl phosphate. Reaction R01512 (FZC33_16060), as in step 7 of module M00001.
5) 3-Phospho-D-glyceroyl phosphate <=> D-Glyceraldehyde 3-phosphate. Reaction R01061 (gap), as in step 6 of module M00001.
6) D-Glyceraldehyde 3-phosphate <=> Glycerone phosphate. Reaction R01015 (FZC33_10965), as in step 5 of module M00001.
7) Glycerone phosphate + D-Glyceraldehyde 3-phosphate <=> D-Fructose 1,6-bisphosphate. Reaction R01068 (FZC33_17805, FZC33_16055, FZC33_10385), as in step 4 of module M00001.
8) D-Fructose 1,6-bisphosphate => D-Fructose 6-phosphate. D-Fructose 1,6-bisphosphate + H2O <=> D-Fructose 6-phosphate + Orthophosphate (R00762, EC 3.1.3.11). Catalysed by fructose-1,6-bisphosphatase I: FZC33_10400; fructose-1,6-bisphosphatase II / sedoheptulose-1,7-bisphosphatase: glpX (FZC33_33245).

Pyruvate oxidation, pyruvate => acetyl-CoA (module M00307, complete in this genome):
1) Pyruvate + Thiamin diphosphate => 2-(alpha-Hydroxyethyl)thiamine diphosphate. Pyruvate + Thiamin diphosphate <=> 2-(alpha-Hydroxyethyl)thiamine diphosphate + CO2 (R00014, EC 1.2.4.1). Catalysed by pyruvate dehydrogenase E1 component subunit alpha: pdhA (FZC33_33175); pyruvate dehydrogenase E1 component subunit beta: FZC33_33180; pyruvate dehydrogenase E1 component: FZC33_25530.
2) 2-(alpha-Hydroxyethyl)thiamine diphosphate + Enzyme N6-(lipoyl)lysine <=> [Dihydrolipoyllysine-residue acetyltransferase] S-acetyldihydrolipoyllysine + Thiamin diphosphate (R03270, EC 1.2.4.1). Catalysed by pyruvate dehydrogenase E1 component subunit alpha: pdhA; pyruvate dehydrogenase E1 component subunit beta: FZC33_33180; pyruvate dehydrogenase E1 component: FZC33_25530.
3) [Dihydrolipoyllysine-residue acetyltransferase] S-acetyldihydrolipoyllysine <=> Acetyl-CoA + Enzyme N6-(dihydrolipoyl)lysine. Acetyl-CoA + Enzyme N6-(dihydrolipoyl)lysine <=> CoA + [Dihydrolipoyllysine-residue acetyltransferase] S-acetyldihydrolipoyllysine (R02569, EC 2.3.1.12). Catalysed by pyruvate dehydrogenase E2 component (dihydrolipoyllysine-residue acetyltransferase): FZC33_33185.
Alternative to steps 1-3: Pyruvate => Acetyl-CoA. Pyruvate + CoA + NAD+ <=> Acetyl-CoA + CO2 + NADH + H+ (R00209, EC 1.2.1.104). Catalysed by pyruvate dehydrogenase E1 component subunit alpha: pdhA; pyruvate dehydrogenase E1 component subunit beta: FZC33_33180; pyruvate dehydrogenase E1 component: FZC33_25530; dihydrolipoyl dehydrogenase: lpdA (FZC33_33195), FZC33_25595; pyruvate dehydrogenase E2 component (dihydrolipoyllysine-residue acetyltransferase): FZC33_33185.
4) Enzyme N6-(dihydrolipoyl)lysine <=> Enzyme N6-(lipoyl)lysine. Enzyme N6-(dihydrolipoyl)lysine + NAD+ <=> Enzyme N6-(lipoyl)lysine + NADH + H+ (R07618, EC 1.8.1.4). Catalysed by dihydrolipoyl dehydrogenase: lpdA, FZC33_25595.

Further reactions:
alpha-D-Glucose <=> beta-D-Glucose (R01602, EC 5.1.3.3). Catalysed by aldose 1-epimerase: FZC33_29165, FZC33_05875.
beta-D-Glucose => beta-D-Glucose 6-phosphate. ATP + beta-D-Glucose <=> ADP + beta-D-Glucose 6-phosphate (R01600, EC 2.7.1.2). Catalysed by glucokinase: FZC33_19220; glucokinase: FZC33_20090.
beta-D-Glucose => beta-D-Glucose 6-phosphate. Polyphosphate + beta-D-Glucose <=> Polyphosphate + beta-D-Glucose 6-phosphate (R02187, EC 2.7.1.63). Catalysed by polyphosphate glucokinase: FZC33_27985.
alpha-D-Glucose 6-phosphate <=> beta-D-Glucose 6-phosphate (R02739, EC 5.3.1.9). Catalysed by glucose-6-phosphate isomerase: FZC33_29765; glucose-6-phosphate isomerase, archaeal: FZC33_16550.
alpha-D-Glucose 6-phosphate <=> beta-D-Fructose 6-phosphate (R02740, EC 5.3.1.9). Catalysed by glucose-6-phosphate isomerase: FZC33_29765; glucose-6-phosphate isomerase, archaeal: FZC33_16550.
D-Fructose 6-phosphate <=> D-Fructose 1,6-bisphosphate. Diphosphate + D-Fructose 6-phosphate <=> Orthophosphate + D-Fructose 1,6-bisphosphate (R00764, EC 2.7.1.90). Catalysed by ATP-dependent phosphofructokinase / diphosphate-dependent phosphofructokinase: FZC33_14005.
D-Glyceraldehyde 3-phosphate => 3-Phospho-D-glycerate. D-Glyceraldehyde 3-phosphate + NADP+ + H2O <=> 3-Phospho-D-glycerate + NADPH + H+ (R01058, EC 1.2.1.9). Catalysed by glyceraldehyde-3-phosphate dehydrogenase (NADP+): FZC33_12410.
Pyruvate <=> Phosphoenolpyruvate. ATP + Pyruvate + Orthophosphate <=> AMP + Phosphoenolpyruvate + Diphosphate (R00206, EC 2.7.9.1). Catalysed by pyruvate, orthophosphate dikinase: FZC33_14850.
Acetate => Acetyl-CoA. ATP + Acetate + CoA <=> AMP + Diphosphate + Acetyl-CoA (R00235, EC 6.2.1.1). Catalysed by acetyl-CoA synthetase: FZC33_19525, acs (FZC33_22915), FZC33_29625.
Acetaldehyde <=> Acetate. Acetaldehyde + NAD+ + H2O <=> Acetate + NADH + H+ (R00710, EC 1.2.1.3). Catalysed by aldehyde dehydrogenase (NAD+): FZC33_08650, FZC33_13405, FZC33_15510, FZC33_16595, FZC33_20195.
Acetaldehyde <=> Acetate. Acetaldehyde + NADP+ + H2O <=> Acetate + NADPH + H+ (R00711, EC 1.2.1.-). Catalysed by aldehyde dehydrogenase: FZC33_23270.
Ethanol <=> Acetaldehyde. Ethanol + NAD+ <=> Acetaldehyde + NADH + H+ (R00754, EC 1.1.1.1). Catalysed by S-(hydroxymethyl)glutathione dehydrogenase / alcohol dehydrogenase: FZC33_24725; alcohol dehydrogenase, propanol-preferring: FZC33_01400, FZC33_02875.
D-Glucose 1-phosphate => alpha-D-Glucose. D-Glucose 1-phosphate + H2O <=> alpha-D-Glucose + Orthophosphate (R00947, EC 3.1.3.10). Catalysed by glucose-1-phosphatase: FZC33_13945; glucose-1-phosphatase: FZC33_13375.
D-Glucose 1-phosphate <=> alpha-D-Glucose 6-phosphate (R00959, EC 5.4.2.2). Catalysed by phosphoglucomutase: FZC33_29105.

Modules complete in this genome:
Glycolysis, core module involving three-carbon compounds (M00002)
Gluconeogenesis, oxaloacetate => fructose-6P (M00003)
Glycolysis (Embden-Meyerhof pathway), glucose => pyruvate (M00001)
Pyruvate oxidation, pyruvate => acetyl-CoA (M00307)
